CDP-diacylglycerol biosynthesis in Trichinella patagoniensis

Class: Phospholipid metabolism. Proteins placed by automatic annotation (unreviewed entries).

Sub-pathway: CDP-diacylglycerol from sn-glycerol 3-phosphate
Step 3 of 3: phosphatidate cytidylyltransferase (EC 2.7.7.41). Genes: CdsA (T12_2290, A0A0V1A4Q7)
  a 1,2-diacyl-sn-glycero-3-phosphate + CTP + H(+) = a CDP-1,2-diacyl-sn-glycerol + diphosphate [RHEA:16229]

Not placed at a step:
Other members. Genes: tamm41 (T12_2210, A0A0V1A7Q7)
